One subsystem of 451644.16 (emmamglass/ProbioticsAndWomensHealth), a genome-scale metabolic model of Mycolicibacterium senegalense: 17 reactions and 26 genes.
The model file names no subsystems; reactions are grouped by the subsystem or pathway that their identifiers have in BiGG, VMH, KEGG or MetaCyc, so a group may be only a fragment of its pathway.
Gene identifiers with a prefix, such as myv:G155_10340, appear to be sequence matches in KEGG and can belong to other species.

reaction | equation | compartment | EC | gene rule | PMID
Protein-N(pai)-phosphohistidine:sugar N(pai)-phosphotransferase | Maltose + Protein N-pros-phosphohistidine ⇌ maltose-6-phosphate + Protein histidine | cytosol | 2.7.1.69 | myv:G155_10340 | -
rxn11965 | TRHL + Protein N-pros-phosphohistidine ⇌ Trehalose 6-phosphate + Protein histidine | cytosol | 2.7.1.69 | myv:G155_10340 | -
R06228 | H2O + Trehalose 6-phosphate ⇌ Phosphate + TRHL | cytosol | 3.1.3.12 | myv:G155_26520 or miz:BAB75_03510 or sur:STAUR_1866 | -
Alpha,Alpha-Trehalase (Vacuolar) | H2O + TRHL ⇌ 2 D-Glucose | cytosol | 3.2.1.28 | msv:Mesil_0668 | -
D-Glucoside glucohydrolase | D-Glucoside + H2O ⇌ ROH + D-Glucose | cytosol | 3.2.1.21 | myv:G155_12020 or now:GBF35_11770 or mfol:DXT68_14260 or noa:BKM31_32915 or lxy:O159_27230 | -
Maltose alpha-D-glucosylmutase | Maltose ⇌ TRHL | cytosol | 5.4.99.16 | myv:G155_29140 | -
Udpglucose:D-Glucose-6-Phosphate 1-Alpha-D-Glucosyltransferase, Nucleus | UDP-glucose + 6-O-phosphonato-alpha-D-glucopyranose ⇌ UDP + Trehalose 6-phosphate | cytosol | 2.4.1.15 | myv:G155_04955 | -
Ctp:Alpha-D-Glucose-1-Phosphate Cytidylyltransferase | Glucose-1-phosphate + CTP ⇌ CDP-glucose + PPi | cytosol | 2.7.7.33 | mgo:AFA91_00575 | -
maltose glucohydrolase | H2O + Maltose ⇌ 2 ALPHA-D-GLUCOSE | cytosol | 3.2.1.20 | dco:SAMEA4475696_1400 or mft:XA26_40490 | -
R06088 | H2O + Sucrose ⇌ FRUCTOSE + ALPHA-D-GLUCOSE | cytosol | 3.2.1.20, 3.2.1.26, 3.2.1.48 | dco:SAMEA4475696_1400 or mft:XA26_40490 | -
Alpha,Alpha-Trehalose:Orthophosphate Beta-D-Glucosyltransferase | beta-D-Glucose 1-phosphate + ALPHA-D-GLUCOSE → Phosphate + TRHL | cytosol | 2.4.1.64 | mft:XA26_16340 | -
Hexokinase | ATP + FRUCTOSE ⇌ ADP + H+ + 6-O-phosphonato-beta-D-fructofuranose | cytosol | 2.7.1.1, 2.7.1.4 | myv:G155_06640 or micg:GJV80_01630 | -
1,4-alpha-D-Glucan:orthophosphate alpha-D-glucosyltransferase | Amylose + Glucose-1-phosphate ⇌ Starch + Phosphate | cytosol | 2.4.1.1 | mft:XA26_34170 or myv:G155_21190 or mick:B1A86_00005805 | -
Cellobiose Glucohydrolase | CELB + H2O ⇌ 2 beta-D-Glucose | cytosol | 3.2.1.21 | myv:G155_12020 or now:GBF35_11770 or mfol:DXT68_14260 or noa:BKM31_32915 or lxy:O159_27230 | -
beta-D-Glucose 1-phosphate 1,6-phosphomutase | beta-D-Glucose 1-phosphate ⇌ beta-D-Glucose 6-phosphate | cytosol | 5.4.2.6 | pbs:Plabr_0503 or mhz:Metho_1703 | -
ATP:alpha-maltose 1-phosphotransferase | ATP + Maltose ⇌ 4-O-alpha-D-glucopyranosyl-1-O-phosphonato-alpha-D-glucopyranose + ADP + H+ | cytosol | 2.7.1.175 | mft:XA26_58920 or ksk:KSE_00880t | -
Adenosine Diphosphate Glucose Pyrophosphorylase | ATP + Glucose-1-phosphate → ADPglucose + PPi | cytosol | 2.7.7.27 | myv:G155_22065 | -

Genes: myv:G155_10340, msv:Mesil_0668, mgo:AFA91_00575, dco:SAMEA4475696_1400, mft:XA26_40490, mft:XA26_34170, myv:G155_21190, mick:B1A86_00005805, myv:G155_12020, now:GBF35_11770, mfol:DXT68_14260, noa:BKM31_32915, lxy:O159_27230, myv:G155_06640, micg:GJV80_01630, myv:G155_26520, miz:BAB75_03510, sur:STAUR_1866, pbs:Plabr_0503, mhz:Metho_1703, mft:XA26_58920, ksk:KSE_00880t, myv:G155_04955, mft:XA26_16340, myv:G155_22065, myv:G155_29140

Subsystem: Starch and sucrose metabolism